# OGLUM04G10880 targets (part 3 of 8)

Organism: Oryza glumaepatula
Source: PlantRegMap
Method: promoter scan with the factor's binding motif, no further support

Genes with the motif in their promoter, continued:
OGLUM02G32810, OGLUM02G32830, OGLUM02G32870, OGLUM02G32910, OGLUM02G32920, OGLUM02G33050, OGLUM02G33080, OGLUM02G33110, OGLUM02G33130, OGLUM02G33210, OGLUM02G33230, OGLUM02G33260, OGLUM02G33300, OGLUM02G33340, OGLUM02G33450, OGLUM02G33470, OGLUM02G33480, OGLUM02G33490, OGLUM02G33520, OGLUM02G33530, OGLUM02G33560, OGLUM02G33610, OGLUM02G33660, OGLUM02G33700, OGLUM02G33750,
OGLUM02G33760, OGLUM02G33770, OGLUM02G33800, OGLUM02G33820, OGLUM02G33870, OGLUM02G33900, OGLUM02G33960, OGLUM02G33970, OGLUM02G33980, OGLUM02G33990, OGLUM02G34010, OGLUM02G34060, OGLUM02G34120, OGLUM02G34130, OGLUM02G34150, OGLUM02G34210, OGLUM02G34220, OGLUM02G34250, OGLUM02G34270, OGLUM02G34280, OGLUM02G34290, OGLUM02G34300, OGLUM02G34310, OGLUM02G34320, OGLUM02G34330,
OGLUM02G34340, OGLUM02G34360, OGLUM02G34390, OGLUM02G34400, OGLUM02G34420, OGLUM02G34430, OGLUM02G34480, OGLUM02G34540, OGLUM02G34620, OGLUM02G34640, OGLUM02G34660, OGLUM02G34680, OGLUM02G34690, OGLUM02G34700, OGLUM02G34720, OGLUM02G34800, OGLUM02G34820, OGLUM02G34860, OGLUM02G34870, OGLUM02G34900, OGLUM02G34970, OGLUM02G34980, OGLUM02G34990, OGLUM02G35030, OGLUM02G35070,
OGLUM02G35080, OGLUM02G35090, OGLUM02G35110, OGLUM02G35190, OGLUM02G35250, OGLUM02G35260, OGLUM02G35300, OGLUM02G35400, OGLUM02G35410, OGLUM02G35450, OGLUM02G35480, OGLUM02G35510, OGLUM02G35520, OGLUM02G35550, OGLUM02G35560, OGLUM02G35580, OGLUM02G35590, OGLUM02G35680, OGLUM02G35690, OGLUM02G35750, OGLUM02G35810, OGLUM02G35820, OGLUM02G35830, OGLUM02G35840, OGLUM02G35850,
OGLUM02G35890, OGLUM02G35910, OGLUM02G35920, OGLUM02G35970, OGLUM02G35980, OGLUM02G35990, OGLUM02G36000, OGLUM02G36040, OGLUM02G36070, OGLUM02G36110, OGLUM02G36170, OGLUM02G36200, OGLUM02G36240, OGLUM02G36260, OGLUM02G36310, OGLUM02G36320, OGLUM02G36330, OGLUM02G36350, OGLUM02G36370, OGLUM02G36380, OGLUM02G36400, OGLUM02G36440, OGLUM02G36450, OGLUM02G36470, OGLUM02G36480,
OGLUM02G36490, OGLUM02G36500, OGLUM02G36520, OGLUM02G36560, OGLUM02G36570, OGLUM02G36590, OGLUM02G36610, OGLUM02G36640, OGLUM02G36650, OGLUM02G36660, OGLUM02G36680, OGLUM02G36700, OGLUM02G36740, OGLUM02G36760, OGLUM02G36800, OGLUM02G36810, OGLUM02G36820, OGLUM02G36840, OGLUM02G36870, OGLUM02G36880, OGLUM02G36900, OGLUM02G36910, OGLUM02G36930, OGLUM02G36960, OGLUM02G36970,
OGLUM02G36980, OGLUM02G37000, OGLUM02G37040, OGLUM02G37050, OGLUM02G37100, OGLUM02G37110, OGLUM02G37120, OGLUM02G37150, OGLUM02G37160, OGLUM02G37170, OGLUM02G37180, OGLUM02G37200, OGLUM02G37220, OGLUM02G37230, OGLUM02G37240, OGLUM02G37260, OGLUM02G37290, OGLUM02G37320, OGLUM02G37370, OGLUM02G37380, OGLUM02G37400, OGLUM02G37410, OGLUM02G37460, OGLUM02G37500, OGLUM02G37540,
OGLUM02G37550, OGLUM02G37560, OGLUM02G37570, OGLUM02G37580, OGLUM02G37590, OGLUM02G37670, OGLUM02G37680, OGLUM02G37700, OGLUM02G37710, OGLUM02G37720, OGLUM02G37750, OGLUM02G37800, OGLUM02G37830, OGLUM02G37890, OGLUM02G37900, OGLUM02G37910, OGLUM02G37920, OGLUM02G37960, OGLUM02G37970, OGLUM02G37980, OGLUM02G38030, OGLUM02G38100, OGLUM02G38130, OGLUM02G38150, OGLUM02G38170,
OGLUM02G38190, OGLUM02G38200, OGLUM02G38210, OGLUM02G38220, OGLUM02G38230, OGLUM02G38240, OGLUM02G38250, OGLUM02G38270, OGLUM02G38280, OGLUM02G38300, OGLUM02G38310, OGLUM02G38320, OGLUM02G38340, OGLUM02G38350, OGLUM02G38360, OGLUM02G38410, OGLUM02G38420, OGLUM02G38430, OGLUM02G38460, OGLUM02G38490, OGLUM02G38560, OGLUM02G38590, OGLUM02G38600, OGLUM02G38610, OGLUM02G38650,
OGLUM02G38660, OGLUM02G38680, OGLUM02G38710, OGLUM02G38740, OGLUM02G38750, OGLUM02G38760, OGLUM02G38770, OGLUM02G38870, OGLUM02G38910, OGLUM02G38920, OGLUM02G39000, OGLUM02G39010, OGLUM02G39040, OGLUM02G39060, OGLUM02G39090, OGLUM02G39100, OGLUM02G39110, OGLUM02G39130, OGLUM02G39150, OGLUM02G39170, OGLUM02G39180, OGLUM02G39200, OGLUM02G39210, OGLUM02G39290, OGLUM02G39320,
OGLUM02G39330, OGLUM02G39340, OGLUM02G39350, OGLUM02G39380, OGLUM02G39400, OGLUM02G39410, OGLUM02G39420, OGLUM02G39470, OGLUM02G39520, OGLUM02G39530, OGLUM02G39560, OGLUM02G39570, OGLUM02G39580, OGLUM02G39590, OGLUM02G39630, OGLUM02G39640, OGLUM02G39650, OGLUM02G39660, OGLUM02G39670, OGLUM02G39690, OGLUM02G39700, OGLUM02G39710, OGLUM02G39740, OGLUM03G00010, OGLUM03G00050,
OGLUM03G00110, OGLUM03G00160, OGLUM03G00180, OGLUM03G00240, OGLUM03G00280, OGLUM03G00300, OGLUM03G00320, OGLUM03G00330, OGLUM03G00350, OGLUM03G00360, OGLUM03G00390, OGLUM03G00450, OGLUM03G00460, OGLUM03G00470, OGLUM03G00480, OGLUM03G00490, OGLUM03G00530, OGLUM03G00540, OGLUM03G00580, OGLUM03G00600, OGLUM03G00620, OGLUM03G00650, OGLUM03G00680, OGLUM03G00700, OGLUM03G00710,
OGLUM03G00720, OGLUM03G00740, OGLUM03G00770, OGLUM03G00780, OGLUM03G00800, OGLUM03G00820, OGLUM03G00870, OGLUM03G00890, OGLUM03G00920, OGLUM03G01000, OGLUM03G01010, OGLUM03G01020, OGLUM03G01030, OGLUM03G01040, OGLUM03G01050, OGLUM03G01080, OGLUM03G01100, OGLUM03G01130, OGLUM03G01160, OGLUM03G01170, OGLUM03G01230, OGLUM03G01260, OGLUM03G01270, OGLUM03G01350, OGLUM03G01420,
OGLUM03G01450, OGLUM03G01460, OGLUM03G01500, OGLUM03G01510, OGLUM03G01540, OGLUM03G01550, OGLUM03G01560, OGLUM03G01580, OGLUM03G01600, OGLUM03G01620, OGLUM03G01690, OGLUM03G01710, OGLUM03G01750, OGLUM03G01860, OGLUM03G01870, OGLUM03G01900, OGLUM03G01950, OGLUM03G02010, OGLUM03G02020, OGLUM03G02030, OGLUM03G02040, OGLUM03G02060, OGLUM03G02070, OGLUM03G02090, OGLUM03G02100,
OGLUM03G02110, OGLUM03G02120, OGLUM03G02150, OGLUM03G02180, OGLUM03G02190, OGLUM03G02200, OGLUM03G02220, OGLUM03G02260, OGLUM03G02270, OGLUM03G02280, OGLUM03G02290, OGLUM03G02320, OGLUM03G02410, OGLUM03G02430, OGLUM03G02440, OGLUM03G02450, OGLUM03G02480, OGLUM03G02540, OGLUM03G02580, OGLUM03G02630, OGLUM03G02640, OGLUM03G02670, OGLUM03G02720, OGLUM03G02730, OGLUM03G02740,
OGLUM03G02750, OGLUM03G02770, OGLUM03G02780, OGLUM03G02790, OGLUM03G02800, OGLUM03G02810, OGLUM03G02830, OGLUM03G02850, OGLUM03G02880, OGLUM03G02900, OGLUM03G02990, OGLUM03G03010, OGLUM03G03150, OGLUM03G03160, OGLUM03G03170, OGLUM03G03200, OGLUM03G03240, OGLUM03G03270, OGLUM03G03310, OGLUM03G03330, OGLUM03G03340, OGLUM03G03380, OGLUM03G03460, OGLUM03G03470, OGLUM03G03480,
OGLUM03G03490, OGLUM03G03500, OGLUM03G03590, OGLUM03G03600, OGLUM03G03630, OGLUM03G03650, OGLUM03G03660, OGLUM03G03690, OGLUM03G03730, OGLUM03G03760, OGLUM03G03770, OGLUM03G03790, OGLUM03G03810, OGLUM03G03870, OGLUM03G03880, OGLUM03G03890, OGLUM03G03920, OGLUM03G03930, OGLUM03G03970, OGLUM03G03990, OGLUM03G04000, OGLUM03G04030, OGLUM03G04050, OGLUM03G04060, OGLUM03G04080,
OGLUM03G04110, OGLUM03G04130, OGLUM03G04140, OGLUM03G04160, OGLUM03G04190, OGLUM03G04210, OGLUM03G04220, OGLUM03G04250, OGLUM03G04280, OGLUM03G04290, OGLUM03G04320, OGLUM03G04400, OGLUM03G04420, OGLUM03G04430, OGLUM03G04440, OGLUM03G04470, OGLUM03G04560, OGLUM03G04610, OGLUM03G04650, OGLUM03G04680, OGLUM03G04710, OGLUM03G04720, OGLUM03G04730, OGLUM03G04740, OGLUM03G04750,
OGLUM03G04760, OGLUM03G04770, OGLUM03G04780, OGLUM03G04790, OGLUM03G04800, OGLUM03G04820, OGLUM03G04830, OGLUM03G04870, OGLUM03G04890, OGLUM03G04920, OGLUM03G04950, OGLUM03G04980, OGLUM03G05000, OGLUM03G05010, OGLUM03G05020, OGLUM03G05040, OGLUM03G05060, OGLUM03G05070, OGLUM03G05080, OGLUM03G05100, OGLUM03G05120, OGLUM03G05160, OGLUM03G05170, OGLUM03G05180, OGLUM03G05190,
OGLUM03G05200, OGLUM03G05230, OGLUM03G05260, OGLUM03G05290, OGLUM03G05300, OGLUM03G05310, OGLUM03G05340, OGLUM03G05350, OGLUM03G05360, OGLUM03G05410, OGLUM03G05420, OGLUM03G05440, OGLUM03G05460, OGLUM03G05470, OGLUM03G05500, OGLUM03G05510, OGLUM03G05520, OGLUM03G05540, OGLUM03G05550, OGLUM03G05560, OGLUM03G05580, OGLUM03G05590, OGLUM03G05610, OGLUM03G05660, OGLUM03G05680,
OGLUM03G05700, OGLUM03G05740, OGLUM03G05750, OGLUM03G05780, OGLUM03G05790, OGLUM03G05810, OGLUM03G05820, OGLUM03G05850, OGLUM03G05860, OGLUM03G05930, OGLUM03G05950, OGLUM03G05990, OGLUM03G06010, OGLUM03G06050, OGLUM03G06060, OGLUM03G06080, OGLUM03G06100, OGLUM03G06200, OGLUM03G06210, OGLUM03G06250, OGLUM03G06260, OGLUM03G06290, OGLUM03G06300, OGLUM03G06310, OGLUM03G06330,
OGLUM03G06350, OGLUM03G06360, OGLUM03G06370, OGLUM03G06400, OGLUM03G06420, OGLUM03G06490, OGLUM03G06520, OGLUM03G06530, OGLUM03G06550, OGLUM03G06610, OGLUM03G06620, OGLUM03G06630, OGLUM03G06640, OGLUM03G06660, OGLUM03G06690, OGLUM03G06700, OGLUM03G06730, OGLUM03G06740, OGLUM03G06830, OGLUM03G06840, OGLUM03G06870, OGLUM03G06880, OGLUM03G06900, OGLUM03G06930, OGLUM03G06950,
OGLUM03G06970, OGLUM03G07030, OGLUM03G07050, OGLUM03G07080, OGLUM03G07110, OGLUM03G07120, OGLUM03G07170, OGLUM03G07200, OGLUM03G07210, OGLUM03G07240, OGLUM03G07250, OGLUM03G07280, OGLUM03G07290, OGLUM03G07300, OGLUM03G07330, OGLUM03G07350, OGLUM03G07370, OGLUM03G07380, OGLUM03G07400, OGLUM03G07420, OGLUM03G07430, OGLUM03G07450, OGLUM03G07480, OGLUM03G07490, OGLUM03G07500,
OGLUM03G07520, OGLUM03G07540, OGLUM03G07580, OGLUM03G07600, OGLUM03G07610, OGLUM03G07620, OGLUM03G07630, OGLUM03G07650, OGLUM03G07660, OGLUM03G07730, OGLUM03G07760, OGLUM03G07770, OGLUM03G07780, OGLUM03G07810, OGLUM03G07840, OGLUM03G07890, OGLUM03G07910, OGLUM03G07920, OGLUM03G07930, OGLUM03G07940, OGLUM03G07950, OGLUM03G08000, OGLUM03G08010, OGLUM03G08020, OGLUM03G08030,
OGLUM03G08040, OGLUM03G08060, OGLUM03G08080, OGLUM03G08100, OGLUM03G08130, OGLUM03G08140, OGLUM03G08150, OGLUM03G08200, OGLUM03G08210, OGLUM03G08220, OGLUM03G08250, OGLUM03G08260, OGLUM03G08370, OGLUM03G08410, OGLUM03G08420, OGLUM03G08430, OGLUM03G08440, OGLUM03G08480, OGLUM03G08490, OGLUM03G08520, OGLUM03G08530, OGLUM03G08540, OGLUM03G08550, OGLUM03G08620, OGLUM03G08630,
OGLUM03G08640, OGLUM03G08690, OGLUM03G08740, OGLUM03G08770, OGLUM03G08780, OGLUM03G08810, OGLUM03G08830, OGLUM03G08850, OGLUM03G08900, OGLUM03G08910, OGLUM03G08970, OGLUM03G09060, OGLUM03G09070, OGLUM03G09090, OGLUM03G09120, OGLUM03G09130, OGLUM03G09140, OGLUM03G09210, OGLUM03G09230, OGLUM03G09250, OGLUM03G09260, OGLUM03G09280, OGLUM03G09350, OGLUM03G09360, OGLUM03G09370,
OGLUM03G09400, OGLUM03G09430, OGLUM03G09470, OGLUM03G09530, OGLUM03G09550, OGLUM03G09560, OGLUM03G09570, OGLUM03G09610, OGLUM03G09660, OGLUM03G09690, OGLUM03G09720, OGLUM03G09750, OGLUM03G09770, OGLUM03G09850, OGLUM03G09860, OGLUM03G09870, OGLUM03G09880, OGLUM03G09900, OGLUM03G09910, OGLUM03G09920, OGLUM03G09930, OGLUM03G09940, OGLUM03G09960, OGLUM03G09970, OGLUM03G09980,
OGLUM03G10010, OGLUM03G10070, OGLUM03G10100, OGLUM03G10140, OGLUM03G10170, OGLUM03G10180, OGLUM03G10190, OGLUM03G10250, OGLUM03G10260, OGLUM03G10280, OGLUM03G10320, OGLUM03G10330, OGLUM03G10340, OGLUM03G10350, OGLUM03G10550, OGLUM03G10670, OGLUM03G10680, OGLUM03G10710, OGLUM03G10770, OGLUM03G10780, OGLUM03G10790, OGLUM03G10800, OGLUM03G10810, OGLUM03G10830, OGLUM03G10850,
OGLUM03G10890, OGLUM03G10900, OGLUM03G10930, OGLUM03G10940, OGLUM03G11000, OGLUM03G11010, OGLUM03G11020, OGLUM03G11030, OGLUM03G11070, OGLUM03G11140, OGLUM03G11170, OGLUM03G11190, OGLUM03G11200, OGLUM03G11220, OGLUM03G11270, OGLUM03G11320, OGLUM03G11360, OGLUM03G11370, OGLUM03G11380, OGLUM03G11430, OGLUM03G11450, OGLUM03G11470, OGLUM03G11510, OGLUM03G11540, OGLUM03G11580,
OGLUM03G11680, OGLUM03G11690, OGLUM03G11710, OGLUM03G11850, OGLUM03G11870, OGLUM03G11910, OGLUM03G11930, OGLUM03G11940, OGLUM03G11980, OGLUM03G12000, OGLUM03G12010, OGLUM03G12170, OGLUM03G12250, OGLUM03G12280, OGLUM03G12300, OGLUM03G12310, OGLUM03G12340, OGLUM03G12350, OGLUM03G12390, OGLUM03G12430, OGLUM03G12450, OGLUM03G12550, OGLUM03G12560, OGLUM03G12590, OGLUM03G12600,
OGLUM03G12610, OGLUM03G12620, OGLUM03G12640, OGLUM03G12650, OGLUM03G12660, OGLUM03G12700, OGLUM03G12730, OGLUM03G12740, OGLUM03G12790, OGLUM03G12840, OGLUM03G12850, OGLUM03G12860, OGLUM03G12900, OGLUM03G12910, OGLUM03G12950, OGLUM03G12960, OGLUM03G12990, OGLUM03G13000, OGLUM03G13020, OGLUM03G13050, OGLUM03G13060, OGLUM03G13080, OGLUM03G13090, OGLUM03G13140, OGLUM03G13170,
OGLUM03G13180, OGLUM03G13190, OGLUM03G13200, OGLUM03G13230, OGLUM03G13240, OGLUM03G13280, OGLUM03G13350, OGLUM03G13370, OGLUM03G13380, OGLUM03G13400, OGLUM03G13450, OGLUM03G13460, OGLUM03G13510, OGLUM03G13540, OGLUM03G13570, OGLUM03G13590, OGLUM03G13610, OGLUM03G13660, OGLUM03G13680, OGLUM03G13690, OGLUM03G13720, OGLUM03G13730, OGLUM03G13740, OGLUM03G13750, OGLUM03G13760,
OGLUM03G13770, OGLUM03G13780, OGLUM03G13800, OGLUM03G13810, OGLUM03G13820, OGLUM03G13850, OGLUM03G13860, OGLUM03G13880, OGLUM03G13890, OGLUM03G13920, OGLUM03G13930, OGLUM03G13940, OGLUM03G13950, OGLUM03G13960, OGLUM03G13970, OGLUM03G13980, OGLUM03G14000, OGLUM03G14010, OGLUM03G14020, OGLUM03G14060, OGLUM03G14070, OGLUM03G14100, OGLUM03G14110, OGLUM03G14140, OGLUM03G14170,
OGLUM03G14200, OGLUM03G14220, OGLUM03G14260, OGLUM03G14270, OGLUM03G14280, OGLUM03G14290, OGLUM03G14300, OGLUM03G14310, OGLUM03G14330, OGLUM03G14340, OGLUM03G14370, OGLUM03G14400, OGLUM03G14410, OGLUM03G14430, OGLUM03G14450, OGLUM03G14470, OGLUM03G14530, OGLUM03G14590, OGLUM03G14600, OGLUM03G14610, OGLUM03G14680, OGLUM03G14700, OGLUM03G14710, OGLUM03G14720, OGLUM03G14770,
OGLUM03G14790, OGLUM03G14820, OGLUM03G14840, OGLUM03G14870, OGLUM03G14890, OGLUM03G14930, OGLUM03G14940, OGLUM03G15020, OGLUM03G15030, OGLUM03G15070, OGLUM03G15080, OGLUM03G15090, OGLUM03G15130, OGLUM03G15150, OGLUM03G15180, OGLUM03G15230, OGLUM03G15270, OGLUM03G15300, OGLUM03G15390, OGLUM03G15400, OGLUM03G15420, OGLUM03G15480, OGLUM03G15500, OGLUM03G15540, OGLUM03G15550,
OGLUM03G15570, OGLUM03G15620, OGLUM03G15670, OGLUM03G15690, OGLUM03G15700, OGLUM03G15710, OGLUM03G15790, OGLUM03G15800, OGLUM03G15820, OGLUM03G15870, OGLUM03G15880, OGLUM03G15910, OGLUM03G15980, OGLUM03G15990, OGLUM03G16050, OGLUM03G16080, OGLUM03G16090, OGLUM03G16130, OGLUM03G16200, OGLUM03G16210, OGLUM03G16240, OGLUM03G16280, OGLUM03G16320, OGLUM03G16350, OGLUM03G16370,
OGLUM03G16440, OGLUM03G16450, OGLUM03G16470, OGLUM03G16520, OGLUM03G16530, OGLUM03G16570, OGLUM03G16580, OGLUM03G16590, OGLUM03G16600, OGLUM03G16620, OGLUM03G16640, OGLUM03G16690, OGLUM03G16730, OGLUM03G16770, OGLUM03G16800, OGLUM03G16820, OGLUM03G16850, OGLUM03G16950, OGLUM03G16960, OGLUM03G16990, OGLUM03G17000, OGLUM03G17010, OGLUM03G17020, OGLUM03G17030, OGLUM03G17050,
OGLUM03G17110, OGLUM03G17130, OGLUM03G17140, OGLUM03G17150, OGLUM03G17160, OGLUM03G17170, OGLUM03G17220, OGLUM03G17230, OGLUM03G17240, OGLUM03G17280, OGLUM03G17310, OGLUM03G17330, OGLUM03G17350, OGLUM03G17370, OGLUM03G17390, OGLUM03G17400, OGLUM03G17420, OGLUM03G17430, OGLUM03G17440, OGLUM03G17450, OGLUM03G17460, OGLUM03G17470, OGLUM03G17510, OGLUM03G17520, OGLUM03G17530,
OGLUM03G17540, OGLUM03G17550, OGLUM03G17570, OGLUM03G17580, OGLUM03G17600, OGLUM03G17620, OGLUM03G17640, OGLUM03G17650, OGLUM03G17680, OGLUM03G17710, OGLUM03G17720, OGLUM03G17730, OGLUM03G17740, OGLUM03G17760, OGLUM03G17780, OGLUM03G17800, OGLUM03G17810, OGLUM03G17820, OGLUM03G17840, OGLUM03G17850, OGLUM03G17860, OGLUM03G17870, OGLUM03G17900, OGLUM03G17920, OGLUM03G17940,
OGLUM03G17980, OGLUM03G18000, OGLUM03G18030, OGLUM03G18070, OGLUM03G18090, OGLUM03G18100, OGLUM03G18120, OGLUM03G18130, OGLUM03G18160, OGLUM03G18170, OGLUM03G18190, OGLUM03G18260, OGLUM03G18270, OGLUM03G18280, OGLUM03G18300, OGLUM03G18320, OGLUM03G18330, OGLUM03G18340, OGLUM03G18370, OGLUM03G18380, OGLUM03G18400, OGLUM03G18440, OGLUM03G18450, OGLUM03G18460, OGLUM03G18480,
OGLUM03G18490, OGLUM03G18510, OGLUM03G18530, OGLUM03G18540, OGLUM03G18550, OGLUM03G18570, OGLUM03G18580, OGLUM03G18600, OGLUM03G18650, OGLUM03G18670, OGLUM03G18690, OGLUM03G18700, OGLUM03G18730, OGLUM03G18760, OGLUM03G18780, OGLUM03G18800, OGLUM03G18810, OGLUM03G18850, OGLUM03G18870, OGLUM03G18910, OGLUM03G18940, OGLUM03G18950, OGLUM03G18960, OGLUM03G18980, OGLUM03G19030,
OGLUM03G19040, OGLUM03G19050, OGLUM03G19080, OGLUM03G19090, OGLUM03G19120, OGLUM03G19130, OGLUM03G19150, OGLUM03G19160, OGLUM03G19170, OGLUM03G19180, OGLUM03G19200, OGLUM03G19210, OGLUM03G19220, OGLUM03G19240, OGLUM03G19250, OGLUM03G19310, OGLUM03G19330, OGLUM03G19340, OGLUM03G19350, OGLUM03G19380, OGLUM03G19400, OGLUM03G19420, OGLUM03G19460, OGLUM03G19470, OGLUM03G19490,
OGLUM03G19570, OGLUM03G19580, OGLUM03G19590, OGLUM03G19600, OGLUM03G19610, OGLUM03G19670, OGLUM03G19690, OGLUM03G19720, OGLUM03G19730, OGLUM03G19740, OGLUM03G19750, OGLUM03G19800, OGLUM03G19810, OGLUM03G19820, OGLUM03G19840, OGLUM03G19850, OGLUM03G19880, OGLUM03G19890, OGLUM03G19900, OGLUM03G19950, OGLUM03G19970, OGLUM03G20000, OGLUM03G20010, OGLUM03G20030, OGLUM03G20040,
OGLUM03G20070, OGLUM03G20080, OGLUM03G20090, OGLUM03G20100, OGLUM03G20120, OGLUM03G20130, OGLUM03G20150, OGLUM03G20160, OGLUM03G20180, OGLUM03G20280, OGLUM03G20290, OGLUM03G20300, OGLUM03G20320, OGLUM03G20350, OGLUM03G20410, OGLUM03G20460, OGLUM03G20520, OGLUM03G20530, OGLUM03G20580, OGLUM03G20590, OGLUM03G20600, OGLUM03G20650, OGLUM03G20660, OGLUM03G20730, OGLUM03G20740,
OGLUM03G20790, OGLUM03G20840, OGLUM03G20850, OGLUM03G20940, OGLUM03G20960, OGLUM03G21000, OGLUM03G21010, OGLUM03G21020, OGLUM03G21030, OGLUM03G21070, OGLUM03G21100, OGLUM03G21120, OGLUM03G21140, OGLUM03G21160, OGLUM03G21180, OGLUM03G21190, OGLUM03G21220, OGLUM03G21250, OGLUM03G21270, OGLUM03G21290, OGLUM03G21330, OGLUM03G21360, OGLUM03G21370, OGLUM03G21390, OGLUM03G21410,
OGLUM03G21450, OGLUM03G21470, OGLUM03G21480, OGLUM03G21490, OGLUM03G21530, OGLUM03G21670, OGLUM03G21720, OGLUM03G21730, OGLUM03G21740, OGLUM03G21770, OGLUM03G21780, OGLUM03G21790, OGLUM03G21800, OGLUM03G21840, OGLUM03G21870, OGLUM03G21880, OGLUM03G21900, OGLUM03G21920, OGLUM03G21980, OGLUM03G22010, OGLUM03G22060, OGLUM03G22070, OGLUM03G22110, OGLUM03G22120, OGLUM03G22170,
OGLUM03G22190, OGLUM03G22210, OGLUM03G22310, OGLUM03G22320, OGLUM03G22330, OGLUM03G22360, OGLUM03G22390, OGLUM03G22430, OGLUM03G22450, OGLUM03G22460, OGLUM03G22470, OGLUM03G22490, OGLUM03G22500, OGLUM03G22510, OGLUM03G22520, OGLUM03G22530, OGLUM03G22540, OGLUM03G22570, OGLUM03G22660, OGLUM03G22680, OGLUM03G22690, OGLUM03G22710, OGLUM03G22760, OGLUM03G22910, OGLUM03G22960,
OGLUM03G22980, OGLUM03G22990, OGLUM03G23010, OGLUM03G23030, OGLUM03G23040, OGLUM03G23080, OGLUM03G23100, OGLUM03G23120, OGLUM03G23140, OGLUM03G23150, OGLUM03G23170, OGLUM03G23190, OGLUM03G23230, OGLUM03G23250, OGLUM03G23260, OGLUM03G23270, OGLUM03G23280, OGLUM03G23290, OGLUM03G23380, OGLUM03G23400, OGLUM03G23430, OGLUM03G23450, OGLUM03G23510, OGLUM03G23520, OGLUM03G23530,
OGLUM03G23540, OGLUM03G23580, OGLUM03G23610, OGLUM03G23660, OGLUM03G23710, OGLUM03G23720, OGLUM03G23770, OGLUM03G23880, OGLUM03G23900, OGLUM03G23910, OGLUM03G23930, OGLUM03G23940, OGLUM03G23950, OGLUM03G24000, OGLUM03G24010, OGLUM03G24020, OGLUM03G24050, OGLUM03G24090, OGLUM03G24100, OGLUM03G24110, OGLUM03G24140, OGLUM03G24150, OGLUM03G24200, OGLUM03G24210, OGLUM03G24250,
OGLUM03G24270, OGLUM03G24280, OGLUM03G24290, OGLUM03G24340, OGLUM03G24370, OGLUM03G24390, OGLUM03G24410, OGLUM03G24420, OGLUM03G24430, OGLUM03G24470, OGLUM03G24480, OGLUM03G24490, OGLUM03G24500, OGLUM03G24520, OGLUM03G24580, OGLUM03G24600, OGLUM03G24630, OGLUM03G24680, OGLUM03G24690, OGLUM03G24700, OGLUM03G24740, OGLUM03G24750, OGLUM03G24760, OGLUM03G24770, OGLUM03G24810,
OGLUM03G24840, OGLUM03G24860, OGLUM03G24880, OGLUM03G24890, OGLUM03G24900, OGLUM03G24920, OGLUM03G24960, OGLUM03G24980, OGLUM03G25020, OGLUM03G25040, OGLUM03G25050, OGLUM03G25060, OGLUM03G25130, OGLUM03G25160, OGLUM03G25170, OGLUM03G25230, OGLUM03G25240, OGLUM03G25250, OGLUM03G25260, OGLUM03G25270, OGLUM03G25290, OGLUM03G25310, OGLUM03G25330, OGLUM03G25340, OGLUM03G25350,
OGLUM03G25360, OGLUM03G25380, OGLUM03G25410, OGLUM03G25420, OGLUM03G25460, OGLUM03G25480, OGLUM03G25500, OGLUM03G25530, OGLUM03G25540, OGLUM03G25550, OGLUM03G25570, OGLUM03G25580, OGLUM03G25610, OGLUM03G25620, OGLUM03G25670, OGLUM03G25680, OGLUM03G25720, OGLUM03G25800, OGLUM03G25830, OGLUM03G25880, OGLUM03G25890, OGLUM03G25900, OGLUM03G25910, OGLUM03G25930, OGLUM03G25940,
OGLUM03G25990, OGLUM03G26000, OGLUM03G26020, OGLUM03G26030, OGLUM03G26040, OGLUM03G26060, OGLUM03G26080, OGLUM03G26100, OGLUM03G26110, OGLUM03G26140, OGLUM03G26220, OGLUM03G26230, OGLUM03G26250, OGLUM03G26290, OGLUM03G26330, OGLUM03G26370, OGLUM03G26390, OGLUM03G26450, OGLUM03G26500, OGLUM03G26520, OGLUM03G26570, OGLUM03G26580, OGLUM03G26600, OGLUM03G26630, OGLUM03G26650,
OGLUM03G26720, OGLUM03G26740, OGLUM03G26780, OGLUM03G26790, OGLUM03G26800, OGLUM03G26830, OGLUM03G26850, OGLUM03G26860, OGLUM03G26880, OGLUM03G26890, OGLUM03G26920, OGLUM03G26930, OGLUM03G26940, OGLUM03G26970, OGLUM03G26980, OGLUM03G27000, OGLUM03G27020, OGLUM03G27030, OGLUM03G27060, OGLUM03G27110, OGLUM03G27140, OGLUM03G27170, OGLUM03G27180, OGLUM03G27230, OGLUM03G27260,
OGLUM03G27280, OGLUM03G27350, OGLUM03G27370, OGLUM03G27380, OGLUM03G27400, OGLUM03G27410, OGLUM03G27420, OGLUM03G27430, OGLUM03G27520, OGLUM03G27540, OGLUM03G27550, OGLUM03G27630, OGLUM03G27650, OGLUM03G27670, OGLUM03G27680, OGLUM03G27710, OGLUM03G27760, OGLUM03G27790, OGLUM03G27800, OGLUM03G27810, OGLUM03G27820, OGLUM03G27840, OGLUM03G27850, OGLUM03G27860, OGLUM03G27870,
OGLUM03G27880, OGLUM03G27910, OGLUM03G27920, OGLUM03G27950, OGLUM03G27960, OGLUM03G27970, OGLUM03G28030, OGLUM03G28040, OGLUM03G28060, OGLUM03G28070, OGLUM03G28090, OGLUM03G28120, OGLUM03G28140, OGLUM03G28160, OGLUM03G28170, OGLUM03G28180, OGLUM03G28200, OGLUM03G28210, OGLUM03G28220, OGLUM03G28250, OGLUM03G28300, OGLUM03G28310, OGLUM03G28330, OGLUM03G28380, OGLUM03G28400,
OGLUM03G28450, OGLUM03G28460, OGLUM03G28470, OGLUM03G28480, OGLUM03G28490, OGLUM03G28500, OGLUM03G28530, OGLUM03G28600, OGLUM03G28620, OGLUM03G28630, OGLUM03G28640, OGLUM03G28660, OGLUM03G28670, OGLUM03G28700, OGLUM03G28710, OGLUM03G28720, OGLUM03G28730, OGLUM03G28760, OGLUM03G28790, OGLUM03G28900, OGLUM03G28910, OGLUM03G28930, OGLUM03G28940, OGLUM03G28950, OGLUM03G28970,
OGLUM03G29000, OGLUM03G29040, OGLUM03G29050, OGLUM03G29070, OGLUM03G29080, OGLUM03G29100, OGLUM03G29130, OGLUM03G29140, OGLUM03G29150, OGLUM03G29160, OGLUM03G29180, OGLUM03G29190, OGLUM03G29210, OGLUM03G29230, OGLUM03G29250, OGLUM03G29260, OGLUM03G29310, OGLUM03G29320, OGLUM03G29340, OGLUM03G29370, OGLUM03G29410, OGLUM03G29430, OGLUM03G29440, OGLUM03G29450, OGLUM03G29460,
OGLUM03G29490, OGLUM03G29500, OGLUM03G29510, OGLUM03G29540, OGLUM03G29550, OGLUM03G29560, OGLUM03G29570, OGLUM03G29580, OGLUM03G29590, OGLUM03G29630, OGLUM03G29660, OGLUM03G29730, OGLUM03G29750, OGLUM03G29760, OGLUM03G29770, OGLUM03G29790, OGLUM03G29830, OGLUM03G29860, OGLUM03G29890, OGLUM03G29910, OGLUM03G29970, OGLUM03G29990, OGLUM03G30010, OGLUM03G30030, OGLUM03G30070,
OGLUM03G30080, OGLUM03G30120, OGLUM03G30150, OGLUM03G30160, OGLUM03G30180, OGLUM03G30190, OGLUM03G30220, OGLUM03G30230, OGLUM03G30250, OGLUM03G30260, OGLUM03G30270, OGLUM03G30280, OGLUM03G30300, OGLUM03G30310, OGLUM03G30320, OGLUM03G30330, OGLUM03G30400, OGLUM03G30430, OGLUM03G30450, OGLUM03G30500, OGLUM03G30520, OGLUM03G30560, OGLUM03G30600, OGLUM03G30610, OGLUM03G30630,
OGLUM03G30700, OGLUM03G30720, OGLUM03G30760, OGLUM03G30790, OGLUM03G30800, OGLUM03G30820, OGLUM03G30840, OGLUM03G30870, OGLUM03G30910, OGLUM03G30940, OGLUM03G31000, OGLUM03G31010, OGLUM03G31030, OGLUM03G31040, OGLUM03G31120, OGLUM03G31170, OGLUM03G31250, OGLUM03G31260, OGLUM03G31280, OGLUM03G31320, OGLUM03G31330, OGLUM03G31340, OGLUM03G31370, OGLUM03G31380, OGLUM03G31410,
OGLUM03G31420, OGLUM03G31450, OGLUM03G31520, OGLUM03G31540, OGLUM03G31570, OGLUM03G31580, OGLUM03G31610, OGLUM03G31620, OGLUM03G31670, OGLUM03G31680, OGLUM03G31720, OGLUM03G31750, OGLUM03G31790, OGLUM03G31810, OGLUM03G31820, OGLUM03G31830, OGLUM03G31870, OGLUM03G31920, OGLUM03G31940, OGLUM03G31950, OGLUM03G31980, OGLUM03G32020, OGLUM03G32030, OGLUM03G32040, OGLUM03G32050,
OGLUM03G32090, OGLUM03G32120, OGLUM03G32130, OGLUM03G32160, OGLUM03G32170, OGLUM03G32250, OGLUM03G32270, OGLUM03G32290, OGLUM03G32310, OGLUM03G32320, OGLUM03G32340, OGLUM03G32350, OGLUM03G32360, OGLUM03G32400, OGLUM03G32420, OGLUM03G32430, OGLUM03G32450, OGLUM03G32480, OGLUM03G32520, OGLUM03G32530, OGLUM03G32550, OGLUM03G32560, OGLUM03G32570, OGLUM03G32590, OGLUM03G32600,
OGLUM03G32610, OGLUM03G32650, OGLUM03G32670, OGLUM03G32690, OGLUM03G32720, OGLUM03G32740, OGLUM03G32750, OGLUM03G32760, OGLUM03G32830, OGLUM03G32850, OGLUM03G32870, OGLUM03G32880, OGLUM03G32890, OGLUM03G32900, OGLUM03G32910, OGLUM03G32920, OGLUM03G32930, OGLUM03G32960, OGLUM03G32970, OGLUM03G32990, OGLUM03G33020, OGLUM03G33030, OGLUM03G33050, OGLUM03G33060, OGLUM03G33080,
OGLUM03G33090, OGLUM03G33110, OGLUM03G33120, OGLUM03G33160, OGLUM03G33190, OGLUM03G33200, OGLUM03G33210, OGLUM03G33220, OGLUM03G33240, OGLUM03G33280, OGLUM03G33310, OGLUM03G33320, OGLUM03G33350, OGLUM03G33370, OGLUM03G33410, OGLUM03G33430, OGLUM03G33440, OGLUM03G33450, OGLUM03G33460, OGLUM03G33480, OGLUM03G33490, OGLUM03G33510, OGLUM03G33520, OGLUM03G33530, OGLUM03G33540,
OGLUM03G33550, OGLUM03G33570, OGLUM03G33600, OGLUM03G33610, OGLUM03G33630, OGLUM03G33640, OGLUM03G33660, OGLUM03G33670, OGLUM03G33680, OGLUM03G33690, OGLUM03G33710, OGLUM03G33770, OGLUM03G33810, OGLUM03G33850, OGLUM03G33860, OGLUM03G33870, OGLUM03G33880, OGLUM03G33890, OGLUM03G33900, OGLUM03G33930, OGLUM03G33960, OGLUM03G33980, OGLUM03G33990, OGLUM03G34000, OGLUM03G34010,
OGLUM03G34030, OGLUM03G34040, OGLUM03G34080, OGLUM03G34150, OGLUM03G34160, OGLUM03G34190, OGLUM03G34200, OGLUM03G34210, OGLUM03G34220, OGLUM03G34230, OGLUM03G34290, OGLUM03G34300, OGLUM03G34320, OGLUM03G34330, OGLUM03G34340, OGLUM03G34350, OGLUM03G34370, OGLUM03G34390, OGLUM03G34400, OGLUM03G34410, OGLUM03G34430, OGLUM03G34460, OGLUM03G34500, OGLUM03G34510, OGLUM03G34540,
OGLUM03G34560, OGLUM03G34590, OGLUM03G34610, OGLUM03G34620, OGLUM03G34640, OGLUM03G34680, OGLUM03G34710, OGLUM03G34740, OGLUM03G34750, OGLUM03G34760, OGLUM03G34770, OGLUM03G34780, OGLUM03G34790, OGLUM03G34800, OGLUM03G34810, OGLUM03G34840, OGLUM03G34900, OGLUM03G34940, OGLUM03G35020, OGLUM03G35040, OGLUM03G35050, OGLUM03G35070, OGLUM03G35150, OGLUM03G35180, OGLUM03G35200,
OGLUM03G35210, OGLUM03G35230, OGLUM03G35240, OGLUM03G35260, OGLUM03G35310, OGLUM03G35320, OGLUM03G35350, OGLUM03G35390, OGLUM03G35450, OGLUM03G35480, OGLUM03G35490, OGLUM03G35500, OGLUM03G35520, OGLUM03G35540, OGLUM03G35550, OGLUM03G35560, OGLUM03G35570, OGLUM03G35590, OGLUM03G35620, OGLUM03G35670, OGLUM03G35690, OGLUM03G35700, OGLUM03G35710, OGLUM03G35720, OGLUM03G35740,
OGLUM03G35780, OGLUM03G35800, OGLUM03G35810, OGLUM03G35820, OGLUM03G35830, OGLUM03G35850, OGLUM03G35860, OGLUM03G35870, OGLUM03G35880, OGLUM03G35960, OGLUM03G35980, OGLUM03G36030, OGLUM03G36090, OGLUM03G36100, OGLUM03G36110, OGLUM03G36130, OGLUM03G36140, OGLUM03G36150, OGLUM03G36170, OGLUM03G36180, OGLUM03G36190, OGLUM03G36220, OGLUM03G36230, OGLUM03G36240, OGLUM03G36250,
OGLUM03G36260, OGLUM03G36280, OGLUM03G36310, OGLUM03G36330, OGLUM03G36350, OGLUM03G36360, OGLUM03G36380, OGLUM03G36390, OGLUM03G36430, OGLUM03G36440, OGLUM03G36480, OGLUM03G36490, OGLUM03G36510, OGLUM03G36530, OGLUM03G36540, OGLUM03G36550, OGLUM03G36560, OGLUM03G36580, OGLUM03G36620, OGLUM03G36630, OGLUM03G36650, OGLUM03G36660, OGLUM03G36670, OGLUM03G36690, OGLUM03G36720,
OGLUM03G36750, OGLUM03G36760, OGLUM03G36770, OGLUM03G36780, OGLUM03G36820, OGLUM03G36830, OGLUM03G36860, OGLUM03G36870, OGLUM03G36900, OGLUM03G36920, OGLUM03G36940, OGLUM03G36980, OGLUM03G36990, OGLUM03G37010, OGLUM03G37020, OGLUM03G37060, OGLUM03G37080, OGLUM03G37110, OGLUM03G37130, OGLUM03G37140, OGLUM03G37170, OGLUM03G37200, OGLUM03G37230, OGLUM03G37250, OGLUM03G37270,
OGLUM03G37300, OGLUM03G37320, OGLUM03G37350, OGLUM03G37390, OGLUM03G37410, OGLUM03G37420, OGLUM03G37430, OGLUM03G37440, OGLUM03G37450, OGLUM03G37480, OGLUM03G37510, OGLUM03G37540, OGLUM03G37570, OGLUM03G37580, OGLUM03G37590, OGLUM03G37610, OGLUM03G37620, OGLUM03G37630, OGLUM03G37660, OGLUM03G37700, OGLUM03G37710, OGLUM03G37780, OGLUM03G37790, OGLUM03G37800, OGLUM03G37870,
OGLUM03G37900, OGLUM03G37920, OGLUM03G37940, OGLUM03G37970, OGLUM03G38000, OGLUM03G38010, OGLUM03G38020, OGLUM03G38030, OGLUM03G38110, OGLUM03G38120, OGLUM03G38130, OGLUM03G38150, OGLUM03G38160, OGLUM03G38180, OGLUM03G38230, OGLUM03G38250, OGLUM03G38290, OGLUM03G38300, OGLUM03G38320, OGLUM03G38340, OGLUM03G38350, OGLUM03G38380, OGLUM03G38400, OGLUM03G38420, OGLUM03G38460,
OGLUM03G38470, OGLUM03G38490, OGLUM03G38500, OGLUM03G38530, OGLUM03G38540, OGLUM03G38590, OGLUM03G38650, OGLUM03G38660, OGLUM03G38670, OGLUM03G38680, OGLUM03G38700, OGLUM03G38710, OGLUM03G38720, OGLUM03G38770, OGLUM03G38780, OGLUM03G38800, OGLUM03G38840, OGLUM03G38860, OGLUM03G38900, OGLUM03G38930, OGLUM03G38960, OGLUM03G38990, OGLUM03G39000, OGLUM03G39030, OGLUM03G39050,
OGLUM03G39090, OGLUM03G39110, OGLUM03G39120, OGLUM03G39140, OGLUM03G39150, OGLUM03G39160, OGLUM03G39170, OGLUM03G39180, OGLUM03G39190, OGLUM03G39210, OGLUM03G39240, OGLUM03G39260, OGLUM03G39270, OGLUM03G39330, OGLUM03G39340, OGLUM03G39420, OGLUM03G39440, OGLUM03G39480, OGLUM03G39490, OGLUM03G39500, OGLUM03G39520, OGLUM03G39530, OGLUM03G39580, OGLUM03G39590, OGLUM03G39600
